A KEGG organism pathway
Organism: Cronobacter malonaticus LMG 23826 (Prokaryotes > Bacteria > Enterobacteria > Cronobacter)
The steps and any description are KEGG's general ones. This genome's genes are matched to them by orthology.

## Genes
- AFK66_011895: transcription-repair coupling factor [K03723; EC 5.6.2.4]
- AFK66_002185: ABC-ATPase UvrA [K03701]
- AFK66_013320: excinuclease ABC subunit
- uvrC (AFK66_007315): excinuclease ABC subunit [K03703]

Name of this pathway: Nucleotide excision repair - Cronobacter malonaticus LMG 23826
KEGG pathway cmj03420
Class: Genetic Information Processing > Replication and repair

Nucleotide excision repair (NER) is a mechanism to recognize and repair bulky DNA damage caused by compounds, environmental carcinogens, and exposure to UV-light. In humans hereditary defects in the NER pathway are linked to at least three diseases: xeroderma pigmentosum (XP), Cockayne syndrome (CS), and trichothiodystrophy (TTD). The repair of damaged DNA involves at least 30 polypeptides within two different sub-pathways of NER known as transcription-coupled repair (TCR-NER) and global genome repair (GGR-NER). TCR refers to the expedited repair of lesions located in the actively transcribed strand of genes by RNA polymerase II (RNAP II). In GGR-NER the first step of damage recognition involves XPC-hHR23B complex together with XPE complex (in prokaryotes, uvrAB complex). The following steps of GGR-NER and TCR-NER are similar.
